Organism: Populus alba x Populus glandulosa

Receptors in cell-cell communication lists:
Pag.A08G000457.1.v3.1: listed by PlantPhoneDB; from orthologs
Pag.B08G000343.1.v3.1: listed by PlantPhoneDB; from orthologs

Ligand: Pag.B14G001687.1.v3.1